AGORA2 Akkermansia muciniphila YL44: Arginine and proline metabolism
Organism: Akkermansia muciniphila YL44
19 reactions and 14 genes.

- trans-Aconitate + S-Adenosyl-L-methionine => E-3-carboxy-2-pentenedioate 6-methyl ester + S-Adenosyl-L-homocysteine in the cytosol. Trans-aconitate methyltransferase (EC 2.1.1.144), encoded by Akkermansia_muciniphila_YL44__.RAST.CDS.1021. MetaNetX MNXR441.
- N(2)-acetyl-L-ornithine + 2-Oxoglutarate <=> 2-acetamido-5-oxopentanoate + L-glutamate in the cytosol. acetylornithine transaminase (EC 2.6.1.11), encoded by Akkermansia_muciniphila_YL44__.RAST.CDS.2674. MetaNetX MNXR30610.
- ATP + L-glutamate => ADP + L-Glutamate 5-phosphate in the cytosol. glutamate 5-kinase (EC 2.7.2.11), encoded by Akkermansia_muciniphila_YL44__.RAST.CDS.2200. MetaNetX MNXR32778.
- L-Glutamate 5-phosphate + H+ + NADPH <=> L-Glutamate 5-semialdehyde + NADP+ + phosphate in the cytosol. Glutamate-5-semialdehyde dehydrogenase, reversible (EC 1.2.1.41), encoded by Akkermansia_muciniphila_YL44__.RAST.CDS.2199. MetaNetX MNXR2454.
- N(2)-acetyl-L-ornithine + L-glutamate <=> N-acetyl-L-glutamate(2-) + Ornithine in the cytosol. ornithine transacetylase (EC 2.3.1.35), encoded by Akkermansia_muciniphila_YL44__.RAST.CDS.635. MetaNetX MNXR32051.
- N-acetyl-L-glutamate(2-) + ATP => N-acetyl-L-gamma-glutamyl phosphate(3-) + ADP in the cytosol. acetylglutamate kinase (EC 2.7.2.8), encoded by Akkermansia_muciniphila_YL44__.RAST.CDS.392. MetaNetX MNXR382.
- S-Adenosyl-L-methionine + H+ => S-Adenosylmethioninamine + CO2 in the cytosol. Adenosylmethionine Decarboxylase (EC 4.1.1.50), no gene assigned. Rhea 15984; KEGG R00178; MetaNetX MNXR95455.
- 4-Guanidinobutanamide + H2O => 4-Guanidinobutanoate + Ammonium in the cytosol. amidase (EC 3.5.1.4), encoded by Akkermansia_muciniphila_YL44__.RAST.CDS.1472. MetaNetX MNXR81677.
- H2O + 2-Phenylacetamide => Ammonium + phenylacetate in the cytosol. amidase (EC 3.5.1.4), encoded by Akkermansia_muciniphila_YL44__.RAST.CDS.1472. MetaNetX MNXR81678.
- Acetamide + H2O => Acetate + Ammonium in the cytosol. amidase (EC 3.5.1.4), encoded by Akkermansia_muciniphila_YL44__.RAST.CDS.1472. MetaNetX MNXR81680.
- Acrylamide + H2O => acrylate + Ammonium in the cytosol. amidase (EC 3.5.1.4), encoded by Akkermansia_muciniphila_YL44__.RAST.CDS.1472. MetaNetX MNXR81681.
- L-arginine + H+ => agmatinium(2+) + CO2 in the cytosol. arginine decarboxylase (EC 4.1.1.19), encoded by Akkermansia_muciniphila_YL44__.RAST.CDS.876. MetaNetX MNXR778.
- agmatinium(2+) + H2O => N-Carbamoylputrescine + Ammonium in the cytosol. Agmantine deiminase (EC 3.5.3.12), encoded by Akkermansia_muciniphila_YL44__.RAST.CDS.1734. MetaNetX MNXR81576.
- 2-Oxoglutarate + erythro-4-hydroxy-L-glutamate(1-) => 4-hydroxy-2-oxoglutarate(2-) + L-glutamate in the cytosol. L-Erythro-4-Hydroxyglutamate:2-Oxoglutarate Aminotransferase (EC 2.6.1.1), encoded by Akkermansia_muciniphila_YL44__.RAST.CDS.799 or Akkermansia_muciniphila_YL44__.RAST.CDS.1031 or Akkermansia_muciniphila_YL44__.RAST.CDS.1056. MetaNetX MNXR33771.
- 5-Methylthioadenosine + H2O => 5-Methylthio-D-ribose + Adenine in the cytosol. methylthioadenosine nucleosidase (EC 3.2.2.16), no gene assigned. MetaNetX MNXR3638.
- NADP+ + L-proline <=> 1-Pyrroline-5-carboxylate + 2 H+ + NADPH in the cytosol. L-ProlineNADP+ 5-oxidoreductase (EC 1.5.1.2), encoded by Akkermansia_muciniphila_YL44__.RAST.CDS.1305. MetaNetX MNXR7299.
- NAD+ + L-proline => 1-Pyrroline-5-carboxylate + 2 H+ + NADH in the cytosol. L-ProlineNAD+ 5-Oxidoreductase (EC 1.5.1.2, 1.5.99.8), encoded by Akkermansia_muciniphila_YL44__.RAST.CDS.1305. Rhea 14108; KEGG R01248; MetaNetX MNXR102303.
- FAD + L-proline => 1-Pyrroline-5-carboxylate + FADH2 + H+ in the cytosol. Proline Dehydrogenase (EC 1.5.-.-, 1.5.99.8), encoded by Akkermansia_muciniphila_YL44__.RAST.CDS.1399. KEGG R10507; MetaNetX MNXR103187.
- trans-4-hydroxy-L-proline + FAD <=> L-1-Pyrroline-3-hydroxy-5-carboxylate + FADH2 + H+ in the cytosol. Proline dehydrogenase (trans-4-Hydroxy-L-proline) (EC 1.5.99.8), encoded by Akkermansia_muciniphila_YL44__.RAST.CDS.1399. MetaNetX MNXR85051.

Genes: Akkermansia_muciniphila_YL44__.RAST.CDS.392, Akkermansia_muciniphila_YL44__.RAST.CDS.1021, Akkermansia_muciniphila_YL44__.RAST.CDS.2674, Akkermansia_muciniphila_YL44__.RAST.CDS.1734, Akkermansia_muciniphila_YL44__.RAST.CDS.1472, Akkermansia_muciniphila_YL44__.RAST.CDS.876, Akkermansia_muciniphila_YL44__.RAST.CDS.799, Akkermansia_muciniphila_YL44__.RAST.CDS.1031, Akkermansia_muciniphila_YL44__.RAST.CDS.1056, Akkermansia_muciniphila_YL44__.RAST.CDS.2199, Akkermansia_muciniphila_YL44__.RAST.CDS.2200, Akkermansia_muciniphila_YL44__.RAST.CDS.635, Akkermansia_muciniphila_YL44__.RAST.CDS.1305, Akkermansia_muciniphila_YL44__.RAST.CDS.1399